Organism: Pan troglodytes

Ligands in cell-cell communication lists:
- CCL17: listed by ConnectomeDB2025; inferred from the human pair; PMID 9169480
- CCL2: listed by ConnectomeDB2025; inferred from the human pair; PMID 16421945
- CCL22: listed by ConnectomeDB2025; inferred from the human pair; PMID 9430724, 9743322, 9933589
- CCL3 (C-C motif chemokine 3): listed by ConnectomeDB2025; inferred from the human pair; PMID 8573157
- CCL5: listed by ConnectomeDB2025; inferred from the human pair; PMID 12270118, 8573157
- CKLF: listed by ConnectomeDB2025; inferred from the human pair; PMID 16137713

Receptor: CCR4